Serine biosynthesis in Thermotoga maritima MSB8

Genome GCF_000008545.1 (Thermotogota); 2 of 4 orthologous groups present.

- SerA, Phosphoglycerate dehydrogenase (COG0111; EC 1.1.1.95): TM_RS01675 (WP_004083086.1, 327 aa), TM_RS07115 (WP_004081620.1, 306 aa)
- GlyA, Glycine/serine hydroxymethyltransferase (COG0112; EC 2.1.2.1): TM_RS03685 (WP_004081014.1, 427 aa)
Not found in this genome: SerC (COG1932), SerB (COG0560)
